Zymosterol biosynthesis in Monodon monoceros

Class: Steroid biosynthesis. Proteins placed by automatic annotation (unreviewed entries).

Sub-pathway: zymosterol from lanosterol
Step 5 of 6: 3beta-hydroxysteroid 3-dehydrogenase (EC 1.1.1.270); 3beta-(or 20alpha)-hydroxysteroid dehydrogenase (EC 1.1.1.210); 17beta-estradiol 17-dehydrogenase (EC 1.1.1.62). Genes: HSD17B7 (A0A8C6AW27)
  a 3beta-hydroxysteroid + NADP(+) = a 3-oxosteroid + NADPH + H(+) [RHEA:34787]
  3-dehydro-4alpha-methylzymosterol + NADPH + H(+) = 4alpha-methylzymosterol + NADP(+) [RHEA:36379]
  4alpha-methyl-5alpha-cholest-7-en-3beta-ol + NADP(+) = 4alpha-methyl-5alpha-cholest-7-en-3-one + NADPH + H(+) [RHEA:18409]
  zymosterone + NADPH + H(+) = zymosterol + NADP(+) [RHEA:33459]
  5alpha-androstane-3beta,17beta-diol + NADP(+) = 17beta-hydroxy-5alpha-androstan-3-one + NADPH + H(+) [RHEA:16297]
  4alpha-methyl-5alpha-cholest-8-en-3-one + NADPH + H(+) = 4alpha-methyl-5alpha-cholest-8-en-3beta-ol + NADP(+) [RHEA:46832]
  5alpha-cholest-8-en-3-one + NADPH + H(+) = 5alpha-cholest-8-en-3beta-ol + NADP(+) [RHEA:46852]
  17beta-estradiol + NADP(+) = estrone + NADPH + H(+) [RHEA:24616]
